A KEGG organism pathway
Organism: Pantoea alhagi (Prokaryotes > Bacteria > Enterobacteria > Pantoea)
The steps and any description are KEGG's general ones. This genome's genes are matched to them by orthology.

## Reaction sequence 1
1) D-Glucose 1-phosphate => ADP-glucose. ATP + D-Glucose 1-phosphate <=> Diphosphate + ADP-glucose (R00948, EC 2.7.7.27). Catalysed by glucose-1-phosphate adenylyltransferase: B1H58_06100.
2) ADP-glucose => Amylose. ADP-glucose + Amylose <=> ADP + Amylose (R02421, EC 2.4.1.21). Catalysed by starch synthase: B1H58_06095.
3) Amylose <=> Starch (R02110, EC 2.4.1.18). Catalysed by 1,4-alpha-glucan branching enzyme: B1H58_06110.
4) Starch => Maltodextrin. Starch + n H2O <=> (n+1) Maltodextrin (R11261, EC 3.2.1.68). Catalysed by isoamylase: B1H58_15690.
5) Maltodextrin <=> 1-alpha-D-[(1->4)-alpha-D-Glucosyl](n-1)-alpha-D-glucopyranoside (R01824, EC 5.4.99.15). Catalysed by (1->4)-alpha-D-glucan 1-alpha-D-glucosylmutase: B1H58_15695.
6) 1-alpha-D-[(1->4)-alpha-D-Glucosyl](n-1)-alpha-D-glucopyranoside => alpha,alpha-Trehalose. 1-alpha-D-[(1->4)-alpha-D-Glucosyl](n-1)-alpha-D-glucopyranoside + H2O <=> alpha,alpha-Trehalose + Maltodextrin (R11256, EC 3.2.1.141). Catalysed by maltooligosyltrehalose trehalohydrolase: B1H58_15700.

## Further reactions
  D-Glucose 1-phosphate => UDP-glucose. UTP + D-Glucose 1-phosphate <=> Diphosphate + UDP-glucose (R00289, EC 2.7.7.9). Catalysed by UTP--glucose-1-phosphate uridylyltransferase: B1H58_16720, B1H58_14540.
  Starch => D-Glucose 1-phosphate. Starch + Orthophosphate <=> Amylose + D-Glucose 1-phosphate (R02111, EC 2.4.1.1). Catalysed by glycogen phosphorylase: B1H58_06060, B1H58_06090; 4-alpha-glucanotransferase: B1H58_06055; glycogen debranching enzyme: B1H58_06105.
  D-Glucose => D-Glucose 6-phosphate. ATP + D-Glucose <=> ADP + D-Glucose 6-phosphate (R00299, EC 2.7.1.2). Catalysed by glucokinase: B1H58_13170.
  alpha,alpha-Trehalose => D-Glucose. alpha,alpha-Trehalose + H2O <=> 2 D-Glucose (R00010, EC 3.2.1.28). Catalysed by alpha,alpha-trehalase: treA (B1H58_18760).
  D-Glucose 6-phosphate <=> D-Fructose 6-phosphate (R00771, EC 5.3.1.9). Catalysed by glucose-6-phosphate isomerase: B1H58_09145.
  UDP-glucose + D-Glucose 6-phosphate => alpha,alpha'-Trehalose 6-phosphate. UDP-glucose + alpha-D-Glucose 6-phosphate <=> UDP + alpha,alpha'-Trehalose 6-phosphate (R02737, EC 2.4.1.15). Catalysed by trehalose 6-phosphate synthase: B1H58_15855.
  alpha,alpha'-Trehalose 6-phosphate => D-Glucose + D-Glucose 6-phosphate. H2O + alpha,alpha'-Trehalose 6-phosphate <=> D-Glucose + D-Glucose 6-phosphate (R00837, EC 3.2.1.93). Catalysed by trehalose-6-phosphate hydrolase: B1H58_04915.
  alpha,alpha-Trehalose => alpha,alpha'-Trehalose 6-phosphate. alpha,alpha-Trehalose + Protein N(pi)-phospho-L-histidine <=> alpha,alpha'-Trehalose 6-phosphate + Protein histidine (R02780, EC 2.7.1.201). Catalysed by sugar PTS system EIIA component: B1H58_13040.
  Cellobiose => D-Glucose. Cellobiose + H2O <=> 2 D-Glucose (R00306, EC 3.2.1.21). Catalysed by beta-glucosidase: B1H58_00675.
  Cellobiose => 6-Phospho-beta-D-glucosyl-(1,4)-D-glucose. Protein N(pi)-phospho-L-histidine + Cellobiose <=> Protein histidine + 6-Phospho-beta-D-glucosyl-(1,4)-D-glucose (R11172, EC 2.7.1.205). Catalysed by cellobiose PTS system EIIA component: B1H58_11170; cellobiose PTS system EIIB component: B1H58_17325, B1H58_11185; cellobiose PTS system EIIC component: B1H58_17330, B1H58_11175.
  6-Phospho-beta-D-glucosyl-(1,4)-D-glucose => D-Glucose 6-phosphate + D-Glucose. 6-Phospho-beta-D-glucosyl-(1,4)-D-glucose + H2O <=> D-Glucose + D-Glucose 6-phosphate (R00839, EC 3.2.1.86). Catalysed by 6-phospho-beta-glucosidase: B1H58_17335, B1H58_04545, B1H58_11080, B1H58_11180.
  Cellodextrin => Cellobiose + D-Glucose. Cellodextrin + (n-2) H2O <=> (n-2) D-Glucose + Cellobiose (R02887, EC 3.2.1.21). Catalysed by beta-glucosidase: B1H58_00675.
  Maltose => D-Glucose. Maltose + H2O <=> 2 D-Glucose (R00028, EC 3.2.1.20). Catalysed by alpha-glucosidase: B1H58_12575.
  Maltose => Maltose 6'-phosphate. Protein N(pi)-phospho-L-histidine + Maltose <=> Protein histidine + Maltose 6'-phosphate (R04111, EC 2.7.1.208). Catalysed by sugar PTS system EIIA component: B1H58_13040; maltose/glucose PTS system EIICB component: B1H58_17000.
  Maltose => D-Glucose + Amylose. Amylose + n D-Glucose <=> n Maltose (R05196, EC 2.4.1.25). Catalysed by 4-alpha-glucanotransferase: B1H58_06055.
  Sucrose => D-Glucose + D-Fructose. Sucrose + H2O <=> D-Fructose + D-Glucose (R00801, EC 3.2.1.20, 3.2.1.26). Catalysed by alpha-glucosidase: B1H58_12575; beta-fructofuranosidase: B1H58_09390.
  D-Fructose => D-Fructose 6-phosphate. ATP + D-Fructose <=> ADP + D-Fructose 6-phosphate (R00760, EC 2.7.1.4). Catalysed by fructokinase: B1H58_02070, B1H58_09405.
  Sucrose => Sucrose 6-phosphate. Sucrose + Protein N(pi)-phospho-L-histidine <=> Sucrose 6-phosphate + Protein histidine (R00811, EC 2.7.1.211). Catalysed by sucrose PTS system EIIBCA or EIIBC component: B1H58_09395.
  Sucrose 6-phosphate => D-Fructose + D-Glucose 6-phosphate. Sucrose 6-phosphate + H2O <=> D-Fructose + D-Glucose 6-phosphate (R03921, EC 3.2.1.26). Catalysed by beta-fructofuranosidase: B1H58_09390.
  UDP-glucose => Cellulose. UDP-glucose + Cellulose <=> UDP + Cellulose (R02889, EC 2.4.1.12). Catalysed by cellulose synthase (UDP-forming): bcsA (B1H58_06810).
  beta-D-Glucoside => D-Glucose. beta-D-Glucoside + H2O <=> D-Glucose + ROH (R03527, EC 3.2.1.21). Catalysed by beta-glucosidase: B1H58_00675.

The pathway described above: Starch and sucrose metabolism - Pantoea alhagi
KEGG pathway palh00500
Class: Metabolism > Carbohydrate metabolism

## Modules complete in this genome
  Trehalose biosynthesis, D-glucose-1P => trehalose (M00565)
  Glycogen biosynthesis, glucose-1P => glycogen/starch (M00854)
